Organism: Adhaeribacter soli. Proteins placed by automatic annotation (unreviewed entries).

Sub-pathway: dimethylallyl diphosphate from (2E)-4-hydroxy-3-methylbutenyl diphosphate
Step 1 of 1: 4-hydroxy-3-methylbut-2-enyl diphosphate reductase (EC 1.17.7.4). Genes: ispH (F0P94_05355, A0A5N1J6N4)
  isopentenyl diphosphate + 2 oxidized [2Fe-2S]-[ferredoxin] + H2O = (2E)-4-hydroxy-3-methylbut-2-enyl diphosphate + 2 reduced [2Fe-2S]-[ferredoxin] + 2 H(+) [RHEA:24488]
  dimethylallyl diphosphate + 2 oxidized [2Fe-2S]-[ferredoxin] + H2O = (2E)-4-hydroxy-3-methylbut-2-enyl diphosphate + 2 reduced [2Fe-2S]-[ferredoxin] + 2 H(+) [RHEA:24825]

Pathway: dimethylallyl diphosphate biosynthesis (isoprenoid biosynthesis) in Adhaeribacter soli.
